# RNA processing > pre-mRNA splicing > U2-type-intron-specific major spliceosome > U1 small nuclear ribonucleoprotein particle (snRNP) > accessory protein activities > pre-mRNA-processing protein (PRP39)

Organism: Avicennia marina
Source: MapMan bin assignment (PLAZA 5.0)

Genes assigned to this bin (3):
- MSTRG.13242
- MSTRG.18351
- MSTRG.21462

Identifier: 16.2.1.1.5.3
Parent bin: RNA processing > pre-mRNA splicing > U2-type-intron-specific major spliceosome > U1 small nuclear ribonucleoprotein particle (snRNP) > accessory protein activities
